Guanine degradation in Falsihalocynthiibacter arcticus

Class: Purine metabolism. Proteins placed by automatic annotation (unreviewed entries).

Sub-pathway: xanthine from guanine
Step 1 of 1: guanine deaminase (EC 3.5.4.3). Genes: RC74_00825 (A0A126UWI8)
  guanine + H2O + H(+) = xanthine + NH4(+) [RHEA:14665]
